Protoporphyrin-IX biosynthesis in Rhodoblastus sphagnicola

Class: Porphyrin-containing compound metabolism. Proteins placed by automatic annotation (unreviewed entries).

Sub-pathway: 5-aminolevulinate from glycine
Step 1 of 1: 5-aminolevulinate synthase (EC 2.3.1.37). Genes: CCR94_16925 (A0A2S6N2F7), CCR94_00290 (A0A2S6NH96)
  succinyl-CoA + glycine + H(+) = 5-aminolevulinate + CO2 + CoA [RHEA:12921]

Sub-pathway: coproporphyrinogen-III from 5-aminolevulinate
Step 1 of 4: porphobilinogen synthase (EC 4.2.1.24). Genes: CCR94_22480 (A0A2S6MVL5)
  2 5-aminolevulinate = porphobilinogen + 2 H2O + H(+) [RHEA:24064]
Step 2 of 4: hydroxymethylbilane synthase (EC 2.5.1.61). Genes: hemC (CCR94_07635, A0A2S6NBG4)
  4 porphobilinogen + H2O = hydroxymethylbilane + 4 NH4(+) [RHEA:13185]
Step 4 of 4: uroporphyrinogen decarboxylase (EC 4.1.1.37). Genes: hemE (CCR94_13095, A0A2S6N6L8)
  uroporphyrinogen III + 4 H(+) = coproporphyrinogen III + 4 CO2 [RHEA:19865]

Sub-pathway: protoporphyrinogen-IX from coproporphyrinogen-III (AdoMet route)
Step 1 of 1: coproporphyrinogen dehydrogenase (EC 1.3.98.3). Genes: CCR94_09660 (A0A2S6N9N2)
  coproporphyrinogen III + 2 S-adenosyl-L-methionine = protoporphyrinogen IX + 2 5'-deoxyadenosine + 2 L-methionine + 2 CO2 [RHEA:15425]

Sub-pathway: protoporphyrin-IX from protoporphyrinogen-IX
Step 1 of 1. Genes: CCR94_14475 (A0A2S6N5E0)
  protoporphyrinogen IX + 3 A = protoporphyrin IX + 3 AH2 [RHEA:62000]
